Organism: Enteractinococcus helveticum. Proteins placed by automatic annotation (unreviewed entries).

Sub-pathway: 7,8-dihydroneopterin triphosphate from GTP
Step 1 of 1: GTP cyclohydrolase I (EC 3.5.4.16). Genes: folE (A6F49_11695, A0A1B7LZ01)
  GTP + H2O = 7,8-dihydroneopterin 3'-triphosphate + formate + H(+) [RHEA:17473]

Pathway: 7,8-dihydroneopterin triphosphate biosynthesis (cofactor biosynthesis) in Enteractinococcus helveticum.
